A KEGG organism pathway
Organism: Macrococcus animalis (Prokaryotes > Bacteria > Bacilli > Macrococcus)
The steps and any description are KEGG's general ones. This genome's genes are matched to them by orthology.
Only part of this genome's gene assignments is listed here.

[Reactions]
- Acetyl-CoA <=> Acetoacetyl-CoA. 2 Acetyl-CoA <=> CoA + Acetoacetyl-CoA (R00238, EC 2.3.1.9). Catalysed by acetyl-CoA C-acetyltransferase: ACMGE9_03870.
- Succinate semialdehyde => Succinate. Succinate semialdehyde + NAD+ + H2O <=> Succinate + NADH + H+ (R00713, EC 1.2.1.16). Catalysed by succinate-semialdehyde dehydrogenase / glutarate-semialdehyde dehydrogenase: ACMGE9_05550.
- Succinate semialdehyde => Succinate. Succinate semialdehyde + NADP+ + H2O <=> Succinate + NADPH + H+ (R00714, EC 1.2.1.16, 1.2.1.79). Catalysed by succinate-semialdehyde dehydrogenase / glutarate-semialdehyde dehydrogenase: ACMGE9_05550.
- Succinate <=> Fumarate. Quinone + Succinate <=> Hydroquinone + Fumarate (R02164, EC 1.3.5.1). Catalysed by succinate dehydrogenase flavoprotein subunit: sdhA (ACMGE9_10910); succinate dehydrogenase iron-sulfur subunit: sdhB (ACMGE9_10915).
- Pyruvate => Acetyl-CoA. Acetyl-CoA + Formate <=> CoA + Pyruvate (R00212, EC 2.3.1.54). Catalysed by formate C-acetyltransferase: pflB (ACMGE9_03190).
- (S)-2-Acetolactate => (R)-Acetoin. (S)-2-Acetolactate <=> (R)-Acetoin + CO2 (R02948, EC 4.1.1.5). Catalysed by acetolactate decarboxylase: budA (ACMGE9_06590).
- Pyruvate => Acetyl-CoA. 2 Reduced ferredoxin + Acetyl-CoA + CO2 + 2 H+ <=> 2 Oxidized ferredoxin + Pyruvate + CoA (R01196, EC 1.2.7.11). Catalysed by 2-oxoglutarate/2-oxoacid ferredoxin oxidoreductase subunit beta: ACMGE9_00420.
- Butanal => Butanoyl-CoA. Butanal + CoA + NAD+ <=> Butanoyl-CoA + NADH + H+ (R01172, EC 1.2.1.10). Catalysed by acetaldehyde dehydrogenase / alcohol dehydrogenase: adhE (ACMGE9_06220).
- Butanoic acid <=> Butanoylphosphate. ATP + Butanoic acid <=> ADP + Butanoylphosphate (R01688, EC 2.7.2.7). Catalysed by butyrate kinase: buk (ACMGE9_06095).

Name of this pathway: Butanoate metabolism - Macrococcus animalis
KEGG pathway manm00650
Class: Metabolism > Carbohydrate metabolism
